tmprss6
Organism: Xenopus tropicalis

Receptors in cell-cell communication lists:
hjv: listed by ConnectomeDB2025; inferred from the human pair; PMID 18976966